# Glyoxylate and dicarboxylate metabolism - Leuconostoc garlicum
KEGG pathway lgc00630
Organism: Leuconostoc garlicum (Prokaryotes > Bacteria > Bacilli > Leuconostoc)
Projected from a reference pathway through KEGG orthologs, so not all of it need apply to this organism.
Class: Metabolism > Carbohydrate metabolism

[Reactions]
  2-Phosphoglycolate => Glycolate. 2-Phosphoglycolate + H2O <=> Glycolate + Orthophosphate (R01334, EC 3.1.3.18). Catalysed by phosphoglycolate phosphatase: A9176_01775.
  Glyoxylate + L-Glutamate => 2-Oxoglutarate + Glycine. Glycine + 2-Oxoglutarate <=> Glyoxylate + L-Glutamate (R00372, EC 2.6.1.-). Catalysed by 2-aminoadipate transaminase: A9176_06445.
  Glyoxylate => Glycine. L-Alanine + Glyoxylate <=> Pyruvate + Glycine (R00369, EC 2.6.1.-). Catalysed by 2-aminoadipate transaminase: A9176_06445.
  Glycine => L-Serine. 5,10-Methylenetetrahydrofolate + Glycine + H2O <=> Tetrahydrofolate + L-Serine (R00945, EC 2.1.2.1). Catalysed by glycine hydroxymethyltransferase: glyA (A9176_06195).
  Glycine => Ammonia. Glycine + Tetrahydrofolate + NAD+ <=> 5,10-Methylenetetrahydrofolate + Ammonia + CO2 + NADH + H+ (R01221, EC 1.4.1.27). Catalysed by dihydrolipoyl dehydrogenase: A9176_04550.
  L-Glutamate => L-Glutamine. ATP + L-Glutamate + Ammonia <=> ADP + Orthophosphate + L-Glutamine (R00253, EC 6.3.1.2). Catalysed by glutamine synthetase: A9176_08005.

[Compounds on the reference map, across all species]
Oxygen; CO2; Ammonia; Pyruvate; Acetyl-CoA; L-Glutamate; 2-Oxoglutarate; Hydrogen peroxide; Acetate; Oxaloacetate; Glycine; Succinate; Glyoxylate; Formate; L-Glutamine; L-Serine; Succinyl-CoA; Propanoyl-CoA; Glycerone phosphate; Butanoyl-CoA; (S)-Malate; Citrate; Glycolate; Hydroxypyruvate; 3-Phospho-D-glycerate; Oxalate; D-Glycerate; Glycolaldehyde; Isocitrate; Oxalyl-CoA; Acetoacetyl-CoA; cis-Aconitate; meso-Tartaric acid; 2-Phospho-D-glycerate; (S)-Methylmalonyl-CoA; Formyl-CoA; Crotonoyl-CoA; Pentanoyl-CoA; (R,R)-Tartaric acid; Dihydroxyfumarate; 2-Phosphoglycolate; 4-Hydroxy-2-oxoglutarate; 2-Hydroxy-3-oxopropanoate; D-Ribulose 1,5-bisphosphate; (R)-Methylmalonyl-CoA; Ethylene glycol; Mesaconate; 3-Ethylmalate; 3-Oxalomalate; 3-Propylmalate; Formyl phosphate; 2-Hydroxy-3-oxoadipate; 2-Hydroxy-3-oxosuccinate; trans-2,3-Epoxysuccinate; (R)-3-Hydroxybutanoyl-CoA; L-threo-3-Methylaspartate; L-Malyl-CoA; L-erythro-3-Methylmalyl-CoA; 2-Methylfumaryl-CoA; N-Formylderivatives; (2S)-Ethylmalonyl-CoA; (2S)-Methylsuccinyl-CoA; (2R)-Ethylmalonyl-CoA; D-Ribulose 1-phosphate

[Related pathways]
  Glycolysis / Gluconeogenesis; Citrate cycle (TCA cycle); Pentose phosphate pathway; Purine metabolism; Alanine, aspartate and glutamate metabolism; Glycine, serine and threonine metabolism; Pyruvate metabolism; Vitamin B6 metabolism; Nitrogen metabolism
